Organism: Dioscorea dumetorum
Source: MapMan bin assignment (PLAZA 5.0)

Genes assigned to this bin (3):
- DDU029G0011
- DDU721G0041
- DDU314G0125

MapMan bin: Cell wall organisation > pectin > rhamnogalacturonan II > biosynthesis > 2-keto-3-deoxymanno-octulosonic acid (KDO) biosynthesis > CMP-KDO synthetase
Identifier: 21.3.3.1.2.3
Parent bin: Cell wall organisation > pectin > rhamnogalacturonan II > biosynthesis > 2-keto-3-deoxymanno-octulosonic acid (KDO) biosynthesis
